CDP-diacylglycerol biosynthesis in Bulleidia extructa W1219

Class: Phospholipid metabolism. Proteins placed by automatic annotation (unreviewed entries).

Sub-pathway: CDP-diacylglycerol from sn-glycerol 3-phosphate
Step 3 of 3: phosphatidate cytidylyltransferase (EC 2.7.7.41). Genes: cdsA (HMPREF9013_0721, D2MNR0)
  a 1,2-diacyl-sn-glycero-3-phosphate + CTP + H(+) = a CDP-1,2-diacyl-sn-glycerol + diphosphate [RHEA:16229]
